Regulon: DCAR_022022 targets
Species: Daucus carota
Database: PlantRegMap
Method: promoter scan with the factor's binding motif, no further support

Genes with the motif in their promoter (1608):
DCAR_000225 DCAR_000243 DCAR_000288 DCAR_000295 DCAR_000296 DCAR_000309 DCAR_000351 DCAR_000362 DCAR_000378 DCAR_000474 DCAR_000512 DCAR_000520 DCAR_000546 DCAR_000567 DCAR_000574 DCAR_000592 DCAR_000600 DCAR_000611 DCAR_000640 DCAR_000646 DCAR_000662 DCAR_000669 DCAR_000673 DCAR_000680 DCAR_000699
DCAR_000701 DCAR_000727 DCAR_000739 DCAR_000745 DCAR_000770 DCAR_000779 DCAR_000781 DCAR_000858 DCAR_000859 DCAR_000900 DCAR_000944 DCAR_000947 DCAR_000979 DCAR_001021 DCAR_001045 DCAR_001058 DCAR_001141 DCAR_001150 DCAR_001159 DCAR_001198 DCAR_001268 DCAR_001294 DCAR_001311 DCAR_001388 DCAR_001437
DCAR_001439 DCAR_001449 DCAR_001451 DCAR_001479 DCAR_001481 DCAR_001486 DCAR_001520 DCAR_001580 DCAR_001601 DCAR_001643 DCAR_001677 DCAR_001678 DCAR_001783 DCAR_001853 DCAR_001872 DCAR_001931 DCAR_001959 DCAR_001960 DCAR_001980 DCAR_001987 DCAR_001992 DCAR_002005 DCAR_002012 DCAR_002017 DCAR_002024
DCAR_002033 DCAR_002041 DCAR_002108 DCAR_002114 DCAR_002118 DCAR_002130 DCAR_002179 DCAR_002224 DCAR_002251 DCAR_002272 DCAR_002273 DCAR_002274 DCAR_002293 DCAR_002303 DCAR_002345 DCAR_002362 DCAR_002396 DCAR_002397 DCAR_002429 DCAR_002445 DCAR_002476 DCAR_002497 DCAR_002539 DCAR_002561 DCAR_002598
DCAR_002610 DCAR_002612 DCAR_002668 DCAR_002675 DCAR_002690 DCAR_002693 DCAR_002712 DCAR_002728 DCAR_002730 DCAR_002759 DCAR_002788 DCAR_002789 DCAR_002844 DCAR_002846 DCAR_002847 DCAR_002852 DCAR_002865 DCAR_002868 DCAR_002891 DCAR_002937 DCAR_002944 DCAR_002945 DCAR_002970 DCAR_002974 DCAR_003000
DCAR_003019 DCAR_003028 DCAR_003044 DCAR_003083 DCAR_003086 DCAR_003098 DCAR_003130 DCAR_003148 DCAR_003149 DCAR_003152 DCAR_003195 DCAR_003207 DCAR_003251 DCAR_003261 DCAR_003271 DCAR_003274 DCAR_003282 DCAR_003306 DCAR_003316 DCAR_003358 DCAR_003396 DCAR_003411 DCAR_003427 DCAR_003433 DCAR_003435
DCAR_003477 DCAR_003525 DCAR_003528 DCAR_003530 DCAR_003545 DCAR_003546 DCAR_003547 DCAR_003587 DCAR_003591 DCAR_003604 DCAR_003623 DCAR_003632 DCAR_003649 DCAR_003681 DCAR_003685 DCAR_003712 DCAR_003713 DCAR_003725 DCAR_003726 DCAR_003731 DCAR_003771 DCAR_003849 DCAR_003861 DCAR_003887 DCAR_003905
DCAR_003920 DCAR_003925 DCAR_003929 DCAR_004005 DCAR_004053 DCAR_004056 DCAR_004075 DCAR_004087 DCAR_004090 DCAR_004117 DCAR_004119 DCAR_004245 DCAR_004255 DCAR_004283 DCAR_004381 DCAR_004414 DCAR_004427 DCAR_004435 DCAR_004490 DCAR_004528 DCAR_004547 DCAR_004564 DCAR_004570 DCAR_004588 DCAR_004609
DCAR_004676 DCAR_004710 DCAR_004727 DCAR_004728 DCAR_004741 DCAR_004787 DCAR_004800 DCAR_004907 DCAR_004911 DCAR_004989 DCAR_005161 DCAR_005237 DCAR_005241 DCAR_005275 DCAR_005321 DCAR_005332 DCAR_005389 DCAR_005391 DCAR_005393 DCAR_005426 DCAR_005448 DCAR_005500 DCAR_005503 DCAR_005562 DCAR_005580
DCAR_005595 DCAR_005606 DCAR_005626 DCAR_005629 DCAR_005652 DCAR_005704 DCAR_005709 DCAR_005710 DCAR_005716 DCAR_005752 DCAR_005769 DCAR_005792 DCAR_005852 DCAR_005883 DCAR_005915 DCAR_005917 DCAR_005948 DCAR_005950 DCAR_005989 DCAR_006006 DCAR_006023 DCAR_006027 DCAR_006041 DCAR_006056 DCAR_006108
DCAR_006123 DCAR_006145 DCAR_006150 DCAR_006168 DCAR_006171 DCAR_006178 DCAR_006185 DCAR_006199 DCAR_006215 DCAR_006220 DCAR_006271 DCAR_006296 DCAR_006297 DCAR_006314 DCAR_006316 DCAR_006339 DCAR_006342 DCAR_006392 DCAR_006395 DCAR_006407 DCAR_006426 DCAR_006427 DCAR_006430 DCAR_006447 DCAR_006452
DCAR_006475 DCAR_006524 DCAR_006539 DCAR_006544 DCAR_006547 DCAR_006572 DCAR_006575 DCAR_006615 DCAR_006647 DCAR_006685 DCAR_006694 DCAR_006793 DCAR_006807 DCAR_006811 DCAR_006851 DCAR_006875 DCAR_006901 DCAR_006909 DCAR_006912 DCAR_006949 DCAR_007019 DCAR_007055 DCAR_007056 DCAR_007093 DCAR_007098
DCAR_007149 DCAR_007157 DCAR_007175 DCAR_007192 DCAR_007231 DCAR_007234 DCAR_007262 DCAR_007269 DCAR_007277 DCAR_007282 DCAR_007283 DCAR_007354 DCAR_007372 DCAR_007413 DCAR_007435 DCAR_007447 DCAR_007452 DCAR_007488 DCAR_007521 DCAR_007560 DCAR_007562 DCAR_007565 DCAR_007590 DCAR_007593 DCAR_007608
DCAR_007615 DCAR_007620 DCAR_007623 DCAR_007624 DCAR_007644 DCAR_007648 DCAR_007653 DCAR_007654 DCAR_007675 DCAR_007688 DCAR_007704 DCAR_007727 DCAR_007731 DCAR_007741 DCAR_007774 DCAR_007775 DCAR_007789 DCAR_007818 DCAR_007830 DCAR_007849 DCAR_007850 DCAR_007868 DCAR_007888 DCAR_007907 DCAR_007951
DCAR_007960 DCAR_007966 DCAR_007969 DCAR_008008 DCAR_008012 DCAR_008015 DCAR_008016 DCAR_008017 DCAR_008019 DCAR_008020 DCAR_008069 DCAR_008077 DCAR_008129 DCAR_008193 DCAR_008221 DCAR_008235 DCAR_008241 DCAR_008244 DCAR_008292 DCAR_008312 DCAR_008328 DCAR_008351 DCAR_008391 DCAR_008392 DCAR_008393
DCAR_008395 DCAR_008428 DCAR_008450 DCAR_008453 DCAR_008462 DCAR_008463 DCAR_008493 DCAR_008502 DCAR_008506 DCAR_008557 DCAR_008564 DCAR_008596 DCAR_008640 DCAR_008652 DCAR_008659 DCAR_008679 DCAR_008683 DCAR_008716 DCAR_008768 DCAR_008781 DCAR_008811 DCAR_008817 DCAR_008845 DCAR_008856 DCAR_008918
DCAR_008923 DCAR_008979 DCAR_008993 DCAR_009005 DCAR_009009 DCAR_009016 DCAR_009022 DCAR_009066 DCAR_009070 DCAR_009100 DCAR_009105 DCAR_009143 DCAR_009146 DCAR_009147 DCAR_009179 DCAR_009186 DCAR_009224 DCAR_009233 DCAR_009238 DCAR_009258 DCAR_009277 DCAR_009278 DCAR_009283 DCAR_009287 DCAR_009290
DCAR_009291 DCAR_009296 DCAR_009301 DCAR_009343 DCAR_009412 DCAR_009424 DCAR_009429 DCAR_009430 DCAR_009466 DCAR_009548 DCAR_009552 DCAR_009557 DCAR_009561 DCAR_009602 DCAR_009619 DCAR_009655 DCAR_009656 DCAR_009664 DCAR_009675 DCAR_009692 DCAR_009695 DCAR_009705 DCAR_009707 DCAR_009753 DCAR_009756
DCAR_009784 DCAR_009790 DCAR_009807 DCAR_009819 DCAR_009854 DCAR_009859 DCAR_009862 DCAR_009911 DCAR_009938 DCAR_009942 DCAR_009943 DCAR_009947 DCAR_009955 DCAR_009970 DCAR_009986 DCAR_010002 DCAR_010013 DCAR_010016 DCAR_010027 DCAR_010044 DCAR_010053 DCAR_010068 DCAR_010073 DCAR_010085 DCAR_010096
DCAR_010126 DCAR_010165 DCAR_010175 DCAR_010206 DCAR_010290 DCAR_010300 DCAR_010301 DCAR_010321 DCAR_010326 DCAR_010340 DCAR_010346 DCAR_010359 DCAR_010367 DCAR_010378 DCAR_010401 DCAR_010402 DCAR_010427 DCAR_010445 DCAR_010452 DCAR_010485 DCAR_010499 DCAR_010520 DCAR_010528 DCAR_010545 DCAR_010555
DCAR_010578 DCAR_010663 DCAR_010665 DCAR_010683 DCAR_010685 DCAR_010689 DCAR_010701 DCAR_010721 DCAR_010734 DCAR_010766 DCAR_010778 DCAR_010797 DCAR_010822 DCAR_010829 DCAR_010876 DCAR_010878 DCAR_010893 DCAR_010895 DCAR_010907 DCAR_010920 DCAR_010922 DCAR_010971 DCAR_010973 DCAR_010977 DCAR_011035
DCAR_011043 DCAR_011045 DCAR_011052 DCAR_011081 DCAR_011094 DCAR_011116 DCAR_011162 DCAR_011190 DCAR_011219 DCAR_011261 DCAR_011277 DCAR_011295 DCAR_011311 DCAR_011326 DCAR_011342 DCAR_011381 DCAR_011423 DCAR_011478 DCAR_011592 DCAR_011593 DCAR_011612 DCAR_011625 DCAR_011646 DCAR_011668 DCAR_011697
DCAR_011731 DCAR_011732 DCAR_011737 DCAR_011763 DCAR_011790 DCAR_011793 DCAR_011811 DCAR_011812 DCAR_011831 DCAR_011843 DCAR_011845 DCAR_011861 DCAR_011870 DCAR_011872 DCAR_011886 DCAR_011898 DCAR_011915 DCAR_011926 DCAR_011949 DCAR_011994 DCAR_012054 DCAR_012089 DCAR_012163 DCAR_012186 DCAR_012222
DCAR_012232 DCAR_012256 DCAR_012257 DCAR_012275 DCAR_012357 DCAR_012366 DCAR_012390 DCAR_012464 DCAR_012485 DCAR_012486 DCAR_012496 DCAR_012515 DCAR_012528 DCAR_012529 DCAR_012664 DCAR_012666 DCAR_012673 DCAR_012685 DCAR_012721 DCAR_012730 DCAR_012771 DCAR_012787 DCAR_012789 DCAR_012792 DCAR_012794
DCAR_012798 DCAR_012812 DCAR_012822 DCAR_012827 DCAR_012844 DCAR_012860 DCAR_012861 DCAR_012863 DCAR_012874 DCAR_012909 DCAR_012919 DCAR_012926 DCAR_012935 DCAR_012999 DCAR_013006 DCAR_013044 DCAR_013048 DCAR_013049 DCAR_013050 DCAR_013058 DCAR_013065 DCAR_013071 DCAR_013076 DCAR_013094 DCAR_013114
DCAR_013135 DCAR_013143 DCAR_013144 DCAR_013157 DCAR_013168 DCAR_013172 DCAR_013177 DCAR_013187 DCAR_013188 DCAR_013192 DCAR_013196 DCAR_013207 DCAR_013248 DCAR_013249 DCAR_013251 DCAR_013290 DCAR_013343 DCAR_013353 DCAR_013394 DCAR_013408 DCAR_013412 DCAR_013437 DCAR_013439 DCAR_013450 DCAR_013451
DCAR_013474 DCAR_013476 DCAR_013518 DCAR_013523 DCAR_013545 DCAR_013554 DCAR_013573 DCAR_013576 DCAR_013596 DCAR_013683 DCAR_013697 DCAR_013705 DCAR_013706 DCAR_013713 DCAR_013722 DCAR_013737 DCAR_013763 DCAR_013784 DCAR_013797 DCAR_013800 DCAR_013812 DCAR_013822 DCAR_013840 DCAR_013843 DCAR_013847
DCAR_013850 DCAR_013859 DCAR_013885 DCAR_013895 DCAR_013898 DCAR_013912 DCAR_013922 DCAR_013942 DCAR_013962 DCAR_013967 DCAR_013978 DCAR_013979 DCAR_013994 DCAR_014052 DCAR_014056 DCAR_014074 DCAR_014080 DCAR_014092 DCAR_014109 DCAR_014117 DCAR_014120 DCAR_014124 DCAR_014128 DCAR_014130 DCAR_014163
DCAR_014169 DCAR_014174 DCAR_014176 DCAR_014233 DCAR_014235 DCAR_014238 DCAR_014271 DCAR_014278 DCAR_014282 DCAR_014290 DCAR_014300 DCAR_014322 DCAR_014323 DCAR_014371 DCAR_014381 DCAR_014433 DCAR_014462 DCAR_014472 DCAR_014478 DCAR_014497 DCAR_014500 DCAR_014515 DCAR_014519 DCAR_014528 DCAR_014555
DCAR_014575 DCAR_014578 DCAR_014662 DCAR_014665 DCAR_014704 DCAR_014726 DCAR_014742 DCAR_014744 DCAR_014756 DCAR_014777 DCAR_014785 DCAR_014801 DCAR_014827 DCAR_014845 DCAR_014851 DCAR_014876 DCAR_014898 DCAR_014906 DCAR_014910 DCAR_014917 DCAR_014924 DCAR_014960 DCAR_014964 DCAR_014979 DCAR_014986
DCAR_014989 DCAR_015011 DCAR_015028 DCAR_015079 DCAR_015087 DCAR_015098 DCAR_015102 DCAR_015120 DCAR_015125 DCAR_015136 DCAR_015215 DCAR_015229 DCAR_015239 DCAR_015244 DCAR_015248 DCAR_015260 DCAR_015303 DCAR_015337 DCAR_015341 DCAR_015403 DCAR_015472 DCAR_015479 DCAR_015484 DCAR_015488 DCAR_015514
DCAR_015525 DCAR_015538 DCAR_015549 DCAR_015553 DCAR_015562 DCAR_015610 DCAR_015623 DCAR_015634 DCAR_015644 DCAR_015650 DCAR_015664 DCAR_015666 DCAR_015669 DCAR_015727 DCAR_015775 DCAR_015852 DCAR_015932 DCAR_015957 DCAR_015995 DCAR_016034 DCAR_016100 DCAR_016109 DCAR_016121 DCAR_016124 DCAR_016130
DCAR_016150 DCAR_016157 DCAR_016167 DCAR_016189 DCAR_016229 DCAR_016283 DCAR_016311 DCAR_016350 DCAR_016445 DCAR_016458 DCAR_016495 DCAR_016509 DCAR_016576 DCAR_016617 DCAR_016625 DCAR_016649 DCAR_016651 DCAR_016664 DCAR_016669 DCAR_016698 DCAR_016704 DCAR_016705 DCAR_016715 DCAR_016731 DCAR_016736
DCAR_016743 DCAR_016746 DCAR_016768 DCAR_016793 DCAR_016798 DCAR_016801 DCAR_016824 DCAR_016845 DCAR_016848 DCAR_016850 DCAR_016855 DCAR_016858 DCAR_016878 DCAR_016938 DCAR_016941 DCAR_016965 DCAR_016987 DCAR_017058 DCAR_017095 DCAR_017132 DCAR_017134 DCAR_017144 DCAR_017180 DCAR_017181 DCAR_017203
DCAR_017204 DCAR_017221 DCAR_017238 DCAR_017247 DCAR_017249 DCAR_017252 DCAR_017290 DCAR_017331 DCAR_017365 DCAR_017387 DCAR_017419 DCAR_017480 DCAR_017573 DCAR_017580 DCAR_017599 DCAR_017605 DCAR_017610 DCAR_017614 DCAR_017634 DCAR_017647 DCAR_017706 DCAR_017709 DCAR_017711 DCAR_017718 DCAR_017762
DCAR_017769 DCAR_017799 DCAR_017806 DCAR_017810 DCAR_017822 DCAR_017838 DCAR_017880 DCAR_017934 DCAR_017974 DCAR_017983 DCAR_017992 DCAR_018016 DCAR_018038 DCAR_018042 DCAR_018095 DCAR_018118 DCAR_018250 DCAR_018257 DCAR_018280 DCAR_018302 DCAR_018304 DCAR_018306 DCAR_018327 DCAR_018365 DCAR_018390
DCAR_018417 DCAR_018420 DCAR_018443 DCAR_018449 DCAR_018465 DCAR_018503 DCAR_018570 DCAR_018586 DCAR_018587 DCAR_018591 DCAR_018600 DCAR_018601 DCAR_018603 DCAR_018628 DCAR_018635 DCAR_018704 DCAR_018738 DCAR_018746 DCAR_018748 DCAR_018750 DCAR_018770 DCAR_018794 DCAR_018800 DCAR_018801 DCAR_018815
DCAR_018827 DCAR_018874 DCAR_018893 DCAR_018899 DCAR_018904 DCAR_018914 DCAR_018923 DCAR_018944 DCAR_018952 DCAR_018964 DCAR_018977 DCAR_018992 DCAR_019003 DCAR_019006 DCAR_019036 DCAR_019055 DCAR_019063 DCAR_019087 DCAR_019095 DCAR_019117 DCAR_019159 DCAR_019174 DCAR_019268 DCAR_019280 DCAR_019281
DCAR_019323 DCAR_019340 DCAR_019344 DCAR_019376 DCAR_019385 DCAR_019423 DCAR_019434 DCAR_019442 DCAR_019445 DCAR_019451 DCAR_019466 DCAR_019493 DCAR_019525 DCAR_019576 DCAR_019585 DCAR_019677 DCAR_019679 DCAR_019681 DCAR_019683 DCAR_019685 DCAR_019687 DCAR_019777 DCAR_019788 DCAR_019834 DCAR_019842
DCAR_019844 DCAR_019848 DCAR_019892 DCAR_019894 DCAR_019902 DCAR_019903 DCAR_019913 DCAR_019949 DCAR_019992 DCAR_020058 DCAR_020075 DCAR_020081 DCAR_020083 DCAR_020106 DCAR_020115 DCAR_020125 DCAR_020127 DCAR_020165 DCAR_020171 DCAR_020203 DCAR_020207 DCAR_020218 DCAR_020242 DCAR_020243 DCAR_020276
DCAR_020281 DCAR_020326 DCAR_020331 DCAR_020339 DCAR_020393 DCAR_020437 DCAR_020464 DCAR_020470 DCAR_020481 DCAR_020496 DCAR_020503 DCAR_020541 DCAR_020548 DCAR_020567 DCAR_020588 DCAR_020595 DCAR_020622 DCAR_020640 DCAR_020643 DCAR_020686 DCAR_020719 DCAR_020795 DCAR_020823 DCAR_020876 DCAR_020896
DCAR_020901 DCAR_020922 DCAR_020931 DCAR_020940 DCAR_020967 DCAR_020968 DCAR_020974 DCAR_021005 DCAR_021045 DCAR_021063 DCAR_021094 DCAR_021128 DCAR_021138 DCAR_021140 DCAR_021233 DCAR_021239 DCAR_021253 DCAR_021355 DCAR_021432 DCAR_021442 DCAR_021459 DCAR_021495 DCAR_021502 DCAR_021506 DCAR_021520
DCAR_021561 DCAR_021589 DCAR_021599 DCAR_021601 DCAR_021610 DCAR_021620 DCAR_021621 DCAR_021624 DCAR_021625 DCAR_021639 DCAR_021641 DCAR_021656 DCAR_021658 DCAR_021687 DCAR_021729 DCAR_021738 DCAR_021745 DCAR_021762 DCAR_021784 DCAR_021818 DCAR_021819 DCAR_021859 DCAR_021904 DCAR_021907 DCAR_021938
DCAR_021994 DCAR_021995 DCAR_022028 DCAR_022030 DCAR_022092 DCAR_022118 DCAR_022138 DCAR_022139 DCAR_022143 DCAR_022153 DCAR_022195 DCAR_022196 DCAR_022198 DCAR_022200 DCAR_022201 DCAR_022203 DCAR_022205 DCAR_022207 DCAR_022209 DCAR_022211 DCAR_022213 DCAR_022215 DCAR_022217 DCAR_022218 DCAR_022220
DCAR_022222 DCAR_022224 DCAR_022240 DCAR_022242 DCAR_022243 DCAR_022293 DCAR_022370 DCAR_022384 DCAR_022429 DCAR_022445 DCAR_022448 DCAR_022510 DCAR_022546 DCAR_022555 DCAR_022561 DCAR_022578 DCAR_022583 DCAR_022598 DCAR_022602 DCAR_022609 DCAR_022625 DCAR_022630 DCAR_022654 DCAR_022675 DCAR_022682
DCAR_022689 DCAR_022690 DCAR_022693 DCAR_022738 DCAR_022739 DCAR_022765 DCAR_022766 DCAR_022789 DCAR_022794 DCAR_022801 DCAR_022816 DCAR_022831 DCAR_022917 DCAR_022928 DCAR_022933 DCAR_022938 DCAR_022944 DCAR_022960 DCAR_022983 DCAR_023020 DCAR_023048 DCAR_023052 DCAR_023053 DCAR_023071 DCAR_023079
DCAR_023110 DCAR_023114 DCAR_023128 DCAR_023180 DCAR_023182 DCAR_023210 DCAR_023260 DCAR_023269 DCAR_023275 DCAR_023292 DCAR_023307 DCAR_023381 DCAR_023408 DCAR_023411 DCAR_023447 DCAR_023458 DCAR_023463 DCAR_023468 DCAR_023485 DCAR_023487 DCAR_023489 DCAR_023495 DCAR_023506 DCAR_023521 DCAR_023528
DCAR_023547 DCAR_023579 DCAR_023586 DCAR_023621 DCAR_023629 DCAR_023634 DCAR_023640 DCAR_023646 DCAR_023650 DCAR_023653 DCAR_023660 DCAR_023693 DCAR_023708 DCAR_023833 DCAR_023863 DCAR_023870 DCAR_023890 DCAR_023896 DCAR_023912 DCAR_023927 DCAR_023943 DCAR_023946 DCAR_023947 DCAR_023962 DCAR_023989
DCAR_023992 DCAR_023994 DCAR_024027 DCAR_024065 DCAR_024077 DCAR_024150 DCAR_024152 DCAR_024155 DCAR_024164 DCAR_024165 DCAR_024185 DCAR_024189 DCAR_024213 DCAR_024289 DCAR_024364 DCAR_024375 DCAR_024385 DCAR_024404 DCAR_024427 DCAR_024432 DCAR_024463 DCAR_024480 DCAR_024537 DCAR_024549 DCAR_024575
DCAR_024579 DCAR_024584 DCAR_024594 DCAR_024629 DCAR_024639 DCAR_024659 DCAR_024663 DCAR_024710 DCAR_024716 DCAR_024742 DCAR_024760 DCAR_024771 DCAR_024801 DCAR_024823 DCAR_024838 DCAR_024844 DCAR_024846 DCAR_024856 DCAR_024888 DCAR_024899 DCAR_024912 DCAR_024929 DCAR_024991 DCAR_025001 DCAR_025006
DCAR_025031 DCAR_025035 DCAR_025093 DCAR_025112 DCAR_025139 DCAR_025194 DCAR_025198 DCAR_025200 DCAR_025213 DCAR_025229 DCAR_025238 DCAR_025253 DCAR_025255 DCAR_025265 DCAR_025266 DCAR_025298 DCAR_025299 DCAR_025304 DCAR_025306 DCAR_025321 DCAR_025334 DCAR_025348 DCAR_025352 DCAR_025355 DCAR_025401
DCAR_025441 DCAR_025450 DCAR_025452 DCAR_025462 DCAR_025463 DCAR_025466 DCAR_025474 DCAR_025496 DCAR_025500 DCAR_025501 DCAR_025506 DCAR_025515 DCAR_025530 DCAR_025540 DCAR_025564 DCAR_025619 DCAR_025636 DCAR_025640 DCAR_025646 DCAR_025702 DCAR_025727 DCAR_025734 DCAR_025766 DCAR_025770 DCAR_025790
DCAR_025813 DCAR_025831 DCAR_025832 DCAR_025856 DCAR_025858 DCAR_025873 DCAR_025902 DCAR_025928 DCAR_025983 DCAR_026036 DCAR_026038 DCAR_026041 DCAR_026059 DCAR_026115 DCAR_026132 DCAR_026145 DCAR_026161 DCAR_026164 DCAR_026226 DCAR_026236 DCAR_026257 DCAR_026258 DCAR_026291 DCAR_026313 DCAR_026336
DCAR_026365 DCAR_026374 DCAR_026375 DCAR_026383 DCAR_026387 DCAR_026422 DCAR_026443 DCAR_026450 DCAR_026472 DCAR_026477 DCAR_026478 DCAR_026485 DCAR_026504 DCAR_026523 DCAR_026525 DCAR_026553 DCAR_026579 DCAR_026588 DCAR_026603 DCAR_026620 DCAR_026627 DCAR_026631 DCAR_026633 DCAR_026657 DCAR_026714
DCAR_026748 DCAR_026760 DCAR_026804 DCAR_026818 DCAR_026851 DCAR_026898 DCAR_026922 DCAR_026964 DCAR_026967 DCAR_026980 DCAR_026989 DCAR_026991 DCAR_027025 DCAR_027047 DCAR_027076 DCAR_027080 DCAR_027088 DCAR_027174 DCAR_027187 DCAR_027227 DCAR_027245 DCAR_027314 DCAR_027353 DCAR_027376 DCAR_027398
DCAR_027405 DCAR_027453 DCAR_027474 DCAR_027513 DCAR_027515 DCAR_027523 DCAR_027525 DCAR_027550 DCAR_027563 DCAR_027599 DCAR_027620 DCAR_027678 DCAR_027698 DCAR_027699 DCAR_027719 DCAR_027774 DCAR_027795 DCAR_027805 DCAR_027814 DCAR_027833 DCAR_027859 DCAR_027866 DCAR_027872 DCAR_027874 DCAR_027895
DCAR_027898 DCAR_027927 DCAR_027936 DCAR_027968 DCAR_027974 DCAR_027981 DCAR_028010 DCAR_028014 DCAR_028041 DCAR_028068 DCAR_028089 DCAR_028097 DCAR_028107 DCAR_028114 DCAR_028164 DCAR_028166 DCAR_028168 DCAR_028192 DCAR_028203 DCAR_028308 DCAR_028323 DCAR_028361 DCAR_028442 DCAR_028445 DCAR_028446
DCAR_028504 DCAR_028530 DCAR_028537 DCAR_028539 DCAR_028568 DCAR_028576 DCAR_028618 DCAR_028657 DCAR_028696 DCAR_028704 DCAR_028746 DCAR_028747 DCAR_028782 DCAR_028785 DCAR_028794 DCAR_028803 DCAR_028833 DCAR_028844 DCAR_028873 DCAR_028896 DCAR_028898 DCAR_028905 DCAR_028911 DCAR_028927 DCAR_028928
DCAR_028944 DCAR_028988 DCAR_028992 DCAR_029004 DCAR_029016 DCAR_029026 DCAR_029033 DCAR_029052 DCAR_029076 DCAR_029098 DCAR_029102 DCAR_029142 DCAR_029144 DCAR_029170 DCAR_029203 DCAR_029243 DCAR_029248 DCAR_029289 DCAR_029293 DCAR_029364 DCAR_029367 DCAR_029393 DCAR_029427 DCAR_029433 DCAR_029434
DCAR_029449 DCAR_029471 DCAR_029481 DCAR_029489 DCAR_029496 DCAR_029507 DCAR_029517 DCAR_029530 DCAR_029542 DCAR_029572 DCAR_029596 DCAR_029611 DCAR_029613 DCAR_029638 DCAR_029669 DCAR_029692 DCAR_029727 DCAR_029747 DCAR_029784 DCAR_029871 DCAR_029881 DCAR_029893 DCAR_029953 DCAR_029956 DCAR_029969
DCAR_029983 DCAR_030044 DCAR_030079 DCAR_030080 DCAR_030084 DCAR_030183 DCAR_030188 DCAR_030239 DCAR_030258 DCAR_030367 DCAR_030423 DCAR_030457 DCAR_030484 DCAR_030485 DCAR_030489 DCAR_030494 DCAR_030534 DCAR_030537 DCAR_030547 DCAR_030566 DCAR_030588 DCAR_030702 DCAR_030705 DCAR_030749 DCAR_030765
DCAR_030771 DCAR_030772 DCAR_030798 DCAR_030801 DCAR_030822 DCAR_030877 DCAR_030888 DCAR_030894 DCAR_030895 DCAR_030896 DCAR_030911 DCAR_030935 DCAR_030968 DCAR_030972 DCAR_031055 DCAR_031101 DCAR_031128 DCAR_031168 DCAR_031170 DCAR_031175 DCAR_031179 DCAR_031180 DCAR_031182 DCAR_031190 DCAR_031233
DCAR_031253 DCAR_031301 DCAR_031351 DCAR_031420 DCAR_031445 DCAR_031451 DCAR_031456 DCAR_031519 DCAR_031570 DCAR_031572 DCAR_031580 DCAR_031590 DCAR_031604 DCAR_031640 DCAR_031674 DCAR_031680 DCAR_031681 DCAR_031694 DCAR_031698 DCAR_031737 DCAR_031749 DCAR_031785 DCAR_031791 DCAR_031798 DCAR_031805
DCAR_031813 DCAR_031832 DCAR_031839 DCAR_031861 DCAR_031862 DCAR_031875 DCAR_031912 DCAR_031954 DCAR_032038 DCAR_032040 DCAR_032085 DCAR_032117 DCAR_032129 DCAR_032133 DCAR_032145 DCAR_032146 DCAR_032164 DCAR_032174 DCAR_032179 DCAR_032213 DCAR_032220 DCAR_032239 DCAR_032252 DCAR_032258 DCAR_032279
DCAR_032328 DCAR_032378 DCAR_032382 DCAR_032392 DCAR_032433 DCAR_032455 DCAR_032477 DCAR_032517
